A KEGG organism pathway
Organism: Bifidobacterium animalis subsp. lactis Bl-04 (Prokaryotes > Bacteria > Actinomycetota > Bifidobacterium)
The steps and any description are KEGG's general ones. This genome's genes are matched to them by orthology.

[Reactions]
- UDP-N-acetyl-alpha-D-glucosamine => UDP-N-acetyl-3-(1-carboxyvinyl)-D-glucosamine. Phosphoenolpyruvate + UDP-N-acetyl-alpha-D-glucosamine <=> UDP-N-acetyl-3-(1-carboxyvinyl)-D-glucosamine + Orthophosphate (R00660, EC 2.5.1.7). Catalysed by UDP-N-acetylglucosamine 1-carboxyvinyltransferase: Balac_0245.
- UDP-N-acetyl-3-(1-carboxyvinyl)-D-glucosamine => UDP-N-acetylmuramate. UDP-N-acetylmuramate + NAD+ <=> UDP-N-acetyl-3-(1-carboxyvinyl)-D-glucosamine + NADH + H+ (R03191, EC 1.3.1.98). Catalysed by UDP-N-acetylmuramate dehydrogenase: Balac_0364.
- UDP-N-acetylmuramate => UDP-N-acetylmuramoyl-L-alanine. ATP + UDP-N-acetylmuramate + L-Alanine <=> ADP + Orthophosphate + UDP-N-acetylmuramoyl-L-alanine (R03193, EC 6.3.2.8). Catalysed by UDP-N-acetylmuramate--alanine ligase: Balac_1197.
- UDP-N-acetylmuramoyl-L-alanine => UDP-N-acetylmuramoyl-L-alanyl-D-glutamate. ATP + UDP-N-acetylmuramoyl-L-alanine + D-Glutamate <=> ADP + Orthophosphate + UDP-N-acetylmuramoyl-L-alanyl-D-glutamate (R02783, EC 6.3.2.9). Catalysed by UDP-N-acetylmuramoylalanine--D-glutamate ligase: Balac_1200.
- UDP-N-acetylmuramoyl-L-alanyl-gamma-D-glutamyl-L-lysine + D-Alanyl-D-alanine => UDPMurNAc(oyl-L-Ala-D-gamma-Glu-L-Lys-D-Ala-D-Ala). ATP + UDP-N-acetylmuramoyl-L-alanyl-gamma-D-glutamyl-L-lysine + D-Alanyl-D-alanine <=> ADP + Orthophosphate + UDPMurNAc(oyl-L-Ala-D-gamma-Glu-L-Lys-D-Ala-D-Ala) (R04573, EC 6.3.2.10). Catalysed by UDP-N-acetylmuramoyl-tripeptide--D-alanyl-D-alanine ligase: Balac_1202.
- UDPMurNAc(oyl-L-Ala-D-gamma-Glu-L-Lys-D-Ala-D-Ala) + di-trans,poly-cis-Undecaprenyl phosphate => MurAc(oyl-L-Ala-D-gamma-Glu-L-Lys-D-Ala-D-Ala)-diphospho-undecaprenol. UDPMurNAc(oyl-L-Ala-D-gamma-Glu-L-Lys-D-Ala-D-Ala) + di-trans,poly-cis-Undecaprenyl phosphate <=> UMP + MurAc(oyl-L-Ala-D-gamma-Glu-L-Lys-D-Ala-D-Ala)-diphospho-undecaprenol (R05629, EC 2.7.8.13). Catalysed by phospho-N-acetylmuramoyl-pentapeptide-transferase: mraY (Balac_1201).
- MurAc(oyl-L-Ala-D-gamma-Glu-L-Lys-D-Ala-D-Ala)-diphospho-undecaprenol => Undecaprenyl-diphospho-N-acetylmuramoyl-(N-acetylglucosamine)-L-alanyl-gamma-D-glutamyl-L-lysyl-D-alanyl-D-alanine. MurAc(oyl-L-Ala-D-gamma-Glu-L-Lys-D-Ala-D-Ala)-diphospho-undecaprenol + UDP-N-acetyl-alpha-D-glucosamine <=> Undecaprenyl-diphospho-N-acetylmuramoyl-(N-acetylglucosamine)-L-alanyl-gamma-D-glutamyl-L-lysyl-D-alanyl-D-alanine + UDP (R05662, EC 2.4.1.227). Catalysed by UDP-N-acetylglucosamine--N-acetylmuramyl-(pentapeptide) pyrophosphoryl-undecaprenol N-acetylglucosamine transferase: Balac_1198.
- Undecaprenyl-diphospho-N-acetylmuramoyl-(N-acetylglucosamine)-L-alanyl-gamma-D-glutamyl-L-lysyl-D-alanyl-D-alanine => Undecaprenyl-diphospho-N-acetylmuramoyl-(N-acetylglucosamine)-L-alanyl-D-isoglutaminyl-L-lysyl-D-alanyl-D-alanine. ATP + Undecaprenyl-diphospho-N-acetylmuramoyl-(N-acetylglucosamine)-L-alanyl-gamma-D-glutamyl-L-lysyl-D-alanyl-D-alanine + Ammonia <=> ADP + Orthophosphate + Undecaprenyl-diphospho-N-acetylmuramoyl-(N-acetylglucosamine)-L-alanyl-D-isoglutaminyl-L-lysyl-D-alanyl-D-alanine (R05030, EC 6.3.5.13). Catalysed by lipid II isoglutaminyl synthase (glutamine-hydrolysing): Balac_0196; lipid II isoglutaminyl synthase (glutamine-hydrolysing): Balac_0195.
- Undecaprenyl-diphospho-N-acetylmuramoyl-(N-acetylglucosamine)-L-alanyl-gamma-D-glutamyl-L-lysyl-(L-alanyl)-D-alanyl-D-alanine => Undecaprenyl-diphospho-N-acetylmuramoyl-(N-acetylglucosamine)-L-alanyl-gamma-D-glutamyl-L-lysyl-(L-alanyl-L-alanyl)-D-alanyl-D-alanine. L-Alanyl-tRNA + Undecaprenyl-diphospho-N-acetylmuramoyl-(N-acetylglucosamine)-L-alanyl-gamma-D-glutamyl-L-lysyl-(L-alanyl)-D-alanyl-D-alanine <=> tRNA(Ala) + Undecaprenyl-diphospho-N-acetylmuramoyl-(N-acetylglucosamine)-L-alanyl-gamma-D-glutamyl-L-lysyl-(L-alanyl-L-alanyl)-D-alanyl-D-alanine (R08780, EC 2.3.2.-). Catalysed by alanine adding enzyme: Balac_0288.
- UDP-N-acetylmuramoyl-L-alanyl-D-glutamate => UDP-N-acetylmuramoyl-L-alanyl-gamma-D-glutamyl-meso-2,6-diaminopimelate. ATP + UDP-N-acetylmuramoyl-L-alanyl-D-glutamate + meso-2,6-Diaminoheptanedioate <=> ADP + Orthophosphate + UDP-N-acetylmuramoyl-L-alanyl-gamma-D-glutamyl-meso-2,6-diaminopimelate (R02788, EC 6.3.2.13). Catalysed by UDP-N-acetylmuramoyl-L-alanyl-D-glutamate--2,6-diaminopimelate ligase: murE (Balac_1168).
- UDP-N-acetylmuramoyl-L-alanyl-gamma-D-glutamyl-meso-2,6-diaminopimelate + D-Alanyl-D-alanine => UDP-N-acetylmuramoyl-L-alanyl-D-glutamyl-6-carboxy-L-lysyl-D-alanyl-D-alanine. ATP + UDP-N-acetylmuramoyl-L-alanyl-gamma-D-glutamyl-meso-2,6-diaminopimelate + D-Alanyl-D-alanine <=> ADP + Orthophosphate + UDP-N-acetylmuramoyl-L-alanyl-D-glutamyl-6-carboxy-L-lysyl-D-alanyl-D-alanine (R04617, EC 6.3.2.10). Catalysed by UDP-N-acetylmuramoyl-tripeptide--D-alanyl-D-alanine ligase: Balac_1202.
- UDP-N-acetylmuramoyl-L-alanyl-D-glutamyl-6-carboxy-L-lysyl-D-alanyl-D-alanine + di-trans,poly-cis-Undecaprenyl phosphate => Undecaprenyl-diphospho-N-acetylmuramoyl-L-alanyl-D-glutamyl-meso-2,6-diaminopimeloyl-D-alanyl-D-alanine. UDP-N-acetylmuramoyl-L-alanyl-D-glutamyl-6-carboxy-L-lysyl-D-alanyl-D-alanine + di-trans,poly-cis-Undecaprenyl phosphate <=> UMP + Undecaprenyl-diphospho-N-acetylmuramoyl-L-alanyl-D-glutamyl-meso-2,6-diaminopimeloyl-D-alanyl-D-alanine (R05630, EC 2.7.8.13). Catalysed by phospho-N-acetylmuramoyl-pentapeptide-transferase: mraY.
- Undecaprenyl-diphospho-N-acetylmuramoyl-L-alanyl-D-glutamyl-meso-2,6-diaminopimeloyl-D-alanyl-D-alanine => Undecaprenyl-diphospho-N-acetylmuramoyl-(N-acetylglucosamine)-L-alanyl-D-glutamyl-meso-2,6-diaminopimeloyl-D-alanyl-D-alanine. Undecaprenyl-diphospho-N-acetylmuramoyl-L-alanyl-D-glutamyl-meso-2,6-diaminopimeloyl-D-alanyl-D-alanine + UDP-N-acetyl-alpha-D-glucosamine <=> Undecaprenyl-diphospho-N-acetylmuramoyl-(N-acetylglucosamine)-L-alanyl-D-glutamyl-meso-2,6-diaminopimeloyl-D-alanyl-D-alanine + UDP (R05032, EC 2.4.1.227). Catalysed by UDP-N-acetylglucosamine--N-acetylmuramyl-(pentapeptide) pyrophosphoryl-undecaprenol N-acetylglucosamine transferase: Balac_1198.
- UDP-N-acetyl-3-(1-carboxyvinyl)-D-glucosamine => UDP-N-acetylmuramate. UDP-N-acetylmuramate + NADP+ <=> UDP-N-acetyl-3-(1-carboxyvinyl)-D-glucosamine + NADPH + H+ (R03192, EC 1.3.1.98). Catalysed by UDP-N-acetylmuramate dehydrogenase: Balac_0364.
- D-Alanine <=> D-Alanyl-D-alanine. ATP + 2 D-Alanine <=> ADP + Orthophosphate + D-Alanyl-D-alanine (R01150, EC 6.3.2.4). Catalysed by D-alanine-D-alanine ligase: Balac_0248.
- trans,trans-Farnesyl diphosphate => di-trans,poly-cis-Undecaprenyl diphosphate. trans,trans-Farnesyl diphosphate + 8 Isopentenyl diphosphate <=> di-trans,poly-cis-Undecaprenyl diphosphate + 8 Diphosphate (R06447, EC 2.5.1.31). Catalysed by undecaprenyl diphosphate synthase: Balac_1246.
- di-trans,poly-cis-Undecaprenyl diphosphate => di-trans,poly-cis-Undecaprenyl phosphate. di-trans,poly-cis-Undecaprenyl diphosphate + H2O <=> di-trans,poly-cis-Undecaprenyl phosphate + Orthophosphate (R05627, EC 3.6.1.27). Catalysed by undecaprenyl-diphosphatase: Balac_0838; undecaprenyl-diphosphatase: Balac_0172.

[Other genes on the map]
- peptidoglycan synthetase (Balac_1204): penicillin-binding protein 3 [K03587; EC 3.4.16.4]
- Balac_0086: penicillin binding protein transpeptidase [K05364]
- Balac_0496: D-alanyl-D-alanine carboxypeptidase [K07259; EC 3.4.16.4, 3.4.21.-]

The pathway described above: Peptidoglycan biosynthesis - Bifidobacterium animalis subsp. lactis Bl-04
KEGG pathway blc00550
Class: Metabolism > Glycan biosynthesis and metabolism
